Organism: Eremothecium sinecaudum. Proteins placed by automatic annotation (unreviewed entries).

Sub-pathway: 5-aminolevulinate from glycine
Step 1 of 1: 5-aminolevulinate synthase (EC 2.3.1.37). Genes: AW171_hschr52919 (A0A0X8HT60)
  succinyl-CoA + glycine + H(+) = 5-aminolevulinate + CO2 + CoA [RHEA:12921]

Sub-pathway: coproporphyrinogen-III from 5-aminolevulinate
Step 1 of 4: porphobilinogen synthase (EC 4.2.1.24). Genes: AW171_hschr74388 (A0A0X8HVP2)
  2 5-aminolevulinate = porphobilinogen + 2 H2O + H(+) [RHEA:24064]
Step 4 of 4: uroporphyrinogen decarboxylase (EC 4.1.1.37). Genes: AW171_hschr74423 (A0A0X8HVW6)
  uroporphyrinogen III + 4 H(+) = coproporphyrinogen III + 4 CO2 [RHEA:19865]
  uroporphyrinogen I + 4 H(+) = coproporphyrinogen I + 4 CO2 [RHEA:31239]

Sub-pathway: protoporphyrin-IX from protoporphyrinogen-IX
Step 1 of 1: protoporphyrinogen oxidase (EC 1.3.3.4). Genes: AW171_hschr63929 (A0A109UZW3)
  protoporphyrinogen IX + 3 O2 = protoporphyrin IX + 3 H2O2 [RHEA:25576]

Not placed at a step:
Other members. Genes: AW171_hschr52922 (A0A0X8HT21), AW171_hschr74402 (A0A109V0S6), AW171_hschr275 (A0A120K0P7)

Pathway: protoporphyrin-IX biosynthesis (porphyrin-containing compound metabolism) in Eremothecium sinecaudum.
